L-phenylalanine biosynthesis in Sporosarcina luteola

Class: Amino-acid biosynthesis. Proteins placed by automatic annotation (unreviewed entries).

Sub-pathway: phenylpyruvate from prephenate
Step 1 of 1: prephenate dehydratase (EC 4.2.1.51). Genes: pheA (SLU01_06650, A0A511Z4H6)
  prephenate + H(+) = 3-phenylpyruvate + CO2 + H2O [RHEA:21648]
